Gluconeogenesis in Pseudoclavibacter terrae

Class: Carbohydrate biosynthesis. Proteins placed by automatic annotation (unreviewed entries).

Member: phosphoenolpyruvate carboxykinase (GTP) (EC 4.1.1.32). Genes: pckG (F8O03_16085, A0A7J5AYB6)
  oxaloacetate + GTP = phosphoenolpyruvate + GDP + CO2 [RHEA:10388]
Member: fructose-bisphosphatase (EC 3.1.3.11). Genes: glpX (F8O03_04650, A0A7J5B629)
  beta-D-fructose 1,6-bisphosphate + H2O = beta-D-fructose 6-phosphate + phosphate [RHEA:11064]
Member: pyruvate, water dikinase (EC 2.7.9.2). Genes: ppsA (F8O03_09820, A0A7J5B201)
  pyruvate + ATP + H2O = phosphoenolpyruvate + AMP + phosphate + 2 H(+) [RHEA:11364]
Member: triose-phosphate isomerase (EC 5.3.1.1). Genes: tpiA (F8O03_08410, A0A7J5B497)
  D-glyceraldehyde 3-phosphate = dihydroxyacetone phosphate [RHEA:18585]
Member: pyruvate carboxylase (EC 6.4.1.1). Genes: F8O03_07835 (A0A7J5B2T1)
  hydrogencarbonate + pyruvate + ATP = oxaloacetate + ADP + phosphate + H(+) [RHEA:20844]
